# Cell division > cytokinesis > cell-plate formation > cell plate maturation factor (AIR9)

Organism: Oryza sativa Japonica Group
Source: MapMan bin assignment (MapMan store resource 541)

Genes assigned to this bin (1):
- LOC4342403 (187-kDa microtubule-associated protein AIR9)

Identifier: 13.4.2.5
Parent bin: Cell division > cytokinesis > cell-plate formation
